Type X secretion system in Streptosporangium roseum DSM 43021

Genome GCF_000024865.1 (Actinomycetota); 1 of 6 orthologous groups present.

- ChiX, Type X secretion system peptidoglycan hydrolase component ChiX (COG6078): SROS_RS00900 (WP_012886985.1, 242 aa)
Not found in this genome: ChiW (COG6077), ChiY (COG6079), ChiZ (COG6080), LydA (COG6081), ZliS (COG3926)
